# Polyketide sugar unit biosynthesis - Amycolatopsis mediterranei S699
KEGG pathway amn00523
Organism: Amycolatopsis mediterranei S699 (Prokaryotes > Bacteria > Actinomycetota > Amycolatopsis)
The steps and any description are KEGG's general ones. This genome's genes are matched to them by orthology.
Class: Metabolism > Metabolism of terpenoids and polyketides

## dTDP-L-Rha biosynthesis, Glc-1P => dTDP-L-Rha (module M00793, complete in this genome)
1. D-Glucose 1-phosphate => dTDP-glucose. dTTP + D-Glucose 1-phosphate <=> Diphosphate + dTDP-glucose (R02328, EC 2.7.7.24). Catalysed by glucose-1-phosphate thymidylyltransferase: RAM_02950, RAM_27495.
2. dTDP-glucose => dTDP-4-oxo-6-deoxy-D-glucose. dTDP-glucose <=> dTDP-4-oxo-6-deoxy-D-glucose + H2O (R06513, EC 4.2.1.46). Catalysed by dTDP-glucose 4,6-dehydratase: RAM_05125, RAM_21770.
3. dTDP-4-oxo-6-deoxy-D-glucose <=> dTDP-4-dehydro-beta-L-rhamnose (R06514, EC 5.1.3.13). Catalysed by dTDP-4-dehydrorhamnose 3,5-epimerase: RAM_02875.
4. dTDP-4-dehydro-beta-L-rhamnose => dTDP-L-rhamnose. dTDP-L-rhamnose + NADP+ <=> dTDP-4-dehydro-beta-L-rhamnose + NADPH + H+ (R02777, EC 1.1.1.133). Catalysed by dTDP-4-dehydrorhamnose reductase: RAM_05130.

## dTDP-D-forosamine biosynthesis (module M00802, partly present)
1. dTDP-4-oxo-6-deoxy-D-glucose => dTDP-3,4-dioxo-2,6-dideoxy-D-glucose. dTDP-4-oxo-6-deoxy-D-glucose <=> dTDP-3,4-dioxo-2,6-dideoxy-D-glucose + H2O (R05518, EC 4.2.1.159). Catalysed by dTDP-4-dehydro-6-deoxy-alpha-D-glucopyranose 2,3-dehydratase: RAM_03295, RAM_27540.
2. dTDP-3,4-dioxo-2,6-dideoxy-D-glucose => dTDP-4-oxo-2,6-dideoxy-D-glucose. dTDP-3,4-dioxo-2,6-dideoxy-D-glucose + NADPH + H+ <=> dTDP-4-oxo-2,6-dideoxy-D-glucose + NADP+ (R05526, EC 1.1.1.384). Catalysed by dTDP-3,4-didehydro-2,6-dideoxy-alpha-D-glucose 3-reductase: RAM_03280, RAM_27765.
3. dTDP-4-oxo-2,6-dideoxy-D-glucose => dTDP-4-oxo-2,3,6-trideoxy-D-glucose. dTDP-4-oxo-2,6-dideoxy-D-glucose + Reduced ferredoxin + H+ <=> dTDP-4-oxo-2,3,6-trideoxy-D-glucose + H2O + Oxidized ferredoxin (R08930, EC 4.2.1.164). Catalysed by dTDP-4-dehydro-2,6-dideoxy-D-glucose 3-dehydratase: RAM_03260, RAM_27630.
4. dTDP-4-oxo-2,3,6-trideoxy-D-glucose => dTDP-4-amino-2,3,4,6-tetradeoxy-D-glucose. Reaction R08931. No gene is listed for this step.
5. dTDP-4-amino-2,3,4,6-tetradeoxy-D-glucose => dTDP-D-forosamine. Reaction R08932. No gene is listed for this step.

## Further reactions
- dTDP-3-methyl-4-oxo-2,6-dideoxy-D-glucose <=> dTDP-3-methyl-4-oxo-2,6-dideoxy-L-allose (R08934, EC 5.1.3.-). Catalysed by 5-epimerase: RAM_40920.
- dTDP-4-oxo-2,6-dideoxy-D-allose <=> dTDP-4-oxo-2,6-dideoxy-L-mannose (R06433, EC 5.1.3.-). Catalysed by 5-epimerase: RAM_40920.
- dTDP-3-N,N-dimethylamino-2,3,6-trideoxy-4-keto-D-glucose <=> dTDP-3-N,N-dimethylamino-4-oxo-2,3,6-trideoxy-L-allose (R11046, EC 5.1.3.-). Catalysed by 5-epimerase: RAM_40920.
- dTDP-6-deoxy-beta-L-talose <=> dTDP-L-rhamnose (R10279, EC 5.1.3.25). Catalysed by dTDP-L-rhamnose 4-epimerase: RAM_27780, RAM_42720.

## Compounds on the reference map, across all species
D-Glucose 1-phosphate; dTDP-4-dehydro-beta-L-rhamnose; dTDP-glucose; dTDP-6-deoxy-beta-L-talose; dTDP-L-rhamnose; dTDP-4-amino-4,6-dideoxy-D-glucose; dTDP-D-glucuronate; dTDP-3,4-dioxo-2,6-dideoxy-D-glucose; dTDP-D-fucose; dTDP-4-dimethylamino-4,6-dideoxy-5-C-methyl-D-allose; dTDP-4-oxo-5-C-methyl-L-rhamnose; dTDP-4-amino-4,6-dideoxy-5-C-methyl-D-allose; dTDP-4-oxo-6-deoxy-D-glucose; dTDP-3-oxo-6-deoxy-D-glucose; dTDP-3-oxo-4,6-dideoxy-D-glucose; dTDP-3-amino-3,4,6-trideoxy-D-glucose; dTDP-D-desosamine; dTDP-6-deoxy-D-allose; dTDP-3-methyl-4-oxo-2,6-dideoxy-L-allose; dTDP-L-mycarose; Maltol; dTDP-L-megosamine; dTDP-L-olivose; dTDP-L-oleandrose; dTDP-4-oxo-2,6-dideoxy-D-glucose; dTDP-3-amino-3,6-dideoxy-D-glucose; dTDP-4-oxo-6-deoxy-D-allose; dTDP-4-oxo-2,6-dideoxy-L-mannose; dTDP-4-oxo-2,6-dideoxy-D-allose; dTDP-D-mycaminose; dTDP-3-amino-2,3,6-trideoxy-4-keto-D-glucose; dTDP-5-dimethyl-L-lyxose; dTDP-3-oxo-2,6-dideoxy-D-glucose; dTDP-2,6-dideoxy-D-kanosamine; dTDP-D-angolosamine; dTDP-4-oxo-2,3,6-trideoxy-D-glucose; dTDP-4-amino-2,3,4,6-tetradeoxy-D-glucose; dTDP-D-forosamine; dTDP-3-methyl-4-oxo-2,6-dideoxy-D-glucose; dTDP-3-amino-3,6-dideoxy-alpha-D-galactopyranose; dTDP-3-dimethylamino-3,6-dideoxy-alpha-D-galactopyranose; dTDP-3-dehydro-6-deoxy-alpha-D-galactopyranose; dTDP-3-acetamido-3,6-dideoxy-alpha-D-galactopyranose; dTDP-alpha-D-fucofuranose; dTDP-3-O-methyl-4-oxo-2,6-dideoxy-L-mannose; dTDP-3-N,N-dimethylamino-2,3,6-trideoxy-4-keto-D-glucose; dTDP-3-N,N-dimethylamino-4-oxo-2,3,6-trideoxy-L-allose; dTDP-4-hydroxyamino-4,6-dideoxy-alpha-D-glucose; dTDP-4-deoxy-4-thio-alpha-D-digitoxose; dTDP-3-O-methyl-beta-L-rhamnose; dTDP-4-oxo-alpha-D-xylose; dTDP-4-oxo-2-deoxy-alpha-D-pentos-2-ene; dTDP-4-oxo-2-deoxy-beta-L-xylose; dTDP-4-amino-2,4-dideoxy-beta-L-xylose; dTDP-4-methylamino-2,4-dideoxy-beta-L-xylose; dTDP-4-ethylamino-3-O-methyl-2,4-dideoxy-L-threo-pentopyranose; dTDP-3-methyl-4-oxo-alpha-D-ribopyranose; dTDP-madurosamine

## Modules complete in this genome
- dTDP-L-Rha biosynthesis, Glc-1P => dTDP-L-Rha (M00793)

## Related pathways
- Novobiocin biosynthesis; Amino sugar and nucleotide sugar metabolism; Streptomycin biosynthesis; Biosynthesis of enediyne antibiotics
